Oxidative phosphorylation - Telmatherina bonti
KEGG pathway tbt00190
Organism: Telmatherina bonti
Genes are placed on KEGG's reference pathway by orthology. The organism may not use every step.
Only part of this genome's gene assignments is listed here.
Class: Metabolism > Energy metabolism

Genes
  LOC306758014 (306758014): ubiquinol-cytochrome c reductase subunit 6 [K00416]
  uqcrh (306759289): ubiquinol-cytochrome c reductase subunit 6 [K00416]
  uqcr10 (306767897): ubiquinol-cytochrome c reductase subunit 9 [K00419]
  atp5pb (306754635): F-type H+-transporting ATPase subunit b [K02127]
  atp5mea (306768042): F-type H+-transporting ATPase subunit e [K02129]
  LOC306763773 (306763773): F-type H+-transporting ATPase subunit alpha [K02132]
  atp5fa1 (306768367): F-type H+-transporting ATPase subunit alpha [K02132]
  atp5f1b (306773846): F-type H+-transporting ATPase subunit beta [K02133; EC 7.1.2.2]
  atp5f1d (306759644): F-type H+-transporting ATPase subunit delta [K02134]
  atp5f1c (306773613): F-type H+-transporting ATPase subunit gamma [K02136]
  atp5pd (306774958): F-type H+-transporting ATPase subunit d [K02138]
  atp6v1h (306757997): V-type H+-transporting ATPase subunit H [K02144]
  atp6v1ba (306762013): V-type H+-transporting ATPase subunit B [K02147]
  LOC306767926 (306767926): V-type H+-transporting ATPase subunit B [K02147]
  atp6v1e1a (306768206): V-type H+-transporting ATPase subunit E [K02150]
  atp6v1e1b (306773255): V-type H+-transporting ATPase subunit E [K02150]
  atpv0e2 (306754244): V-type H+-transporting ATPase subunit e [K02153]
  atp6v0e1 (306763635): V-type H+-transporting ATPase subunit e [K02153]
  tcirg1b (306763278): V-type H+-transporting ATPase subunit a [K02154]
  atp6v0a2b (306764043): V-type H+-transporting ATPase subunit a [K02154]
  atp6v0a1a (306765885): V-type H+-transporting ATPase subunit a [K02154]
  atp6v0a2a (306768682): V-type H+-transporting ATPase subunit a [K02154]
  atp6v0a1b (306771766): V-type H+-transporting ATPase subunit a [K02154]
  cox6c (306757609): cytochrome c oxidase subunit 6c [K02268]
  cox7b (306761679): cytochrome c oxidase subunit 7b [K02271]
  atp6v0b (306757917): V-type H+-transporting ATPase 21kDa proteolipid subunit [K03661]
  ndufa3 (306755725): NADH dehydrogenase (ubiquinone) 1 alpha subcomplex subunit 3 [K03947]
  ndufa8 (306768797): NADH dehydrogenase (ubiquinone) 1 alpha subcomplex subunit 8 [K03952]
  ndufb2 (306773532): NADH dehydrogenase (ubiquinone) 1 beta subcomplex subunit 2 [K03958]
  ndufb3 (306757935): NADH dehydrogenase (ubiquinone) 1 beta subcomplex subunit 3 [K03959]
  ndufb5 (306759130): NADH dehydrogenase (ubiquinone) 1 beta subcomplex subunit 5 [K03961]
  ndufb8 (306771801): NADH dehydrogenase (ubiquinone) 1 beta subcomplex subunit 8 [K03964]
  ndufa13 (306758880): NADH dehydrogenase (ubiquinone) 1 alpha subcomplex subunit 13 [K11353]

Modules complete in this genome
  V-type ATPase, eukaryotes (M00160)
